One subsystem of KBase model GCF_000316665.1, a genome-scale metabolic model of Rivularia sp. PCC 7116: 20 reactions and 34 genes.
The model file names no subsystems; reactions are grouped by the subsystem or pathway that their identifiers have in BiGG, VMH, KEGG or MetaCyc, so a group may be only a fragment of its pathway.

- NADP + Pretyrosine → NADPH + CO2 + L-Tyrosine in the cytosol. L-arogenate:NADP+ oxidoreductase (EC 1.3.1.78, 1.3.1.79), encoded by RIV7116_RS13400.
- ATP + Shikimate ⇌ ADP + H+ + 3-phosphoshikimate in the cytosol. ATP:shikimate 3-phosphotransferase (EC 2.7.1.71), encoded by RIV7116_RS04575.
- Phosphoenolpyruvate + 3-phosphoshikimate ⇌ Phosphate + 5-O--1-Carboxyvinyl-3-phosphoshikimate in the cytosol. Phosphoenolpyruvate:3-phosphoshikimate 5-O-(1-carboxyvinyl)-transferase (EC 2.5.1.19), encoded by RIV7116_RS25730.
- 5-O--1-Carboxyvinyl-3-phosphoshikimate → Phosphate + Chorismate in the cytosol. 5-O-(1-Carboxyvinyl)-3-phosphoshikimate phosphate-lyase (chorismate-forming) (EC 4.2.3.5), encoded by RIV7116_RS06085.
- L-Glutamine + Chorismate → Pyruvate + L-Glutamate + H+ + Anthranilate in the cytosol. Chorismate pyruvate-lyase (amino-accepting) (EC 4.1.3.27), encoded by RIV7116_RS08040 and RIV7116_RS09115 and RIV7116_RS20085 and RIV7116_RS21840.
- Anthranilate + PRPP → PPi + H+ + N-5-phosphoribosyl-anthranilate in the cytosol. N-(5-Phospho-D-ribosyl)anthranilate:pyrophosphate phosphoribosyl-transferase (EC 2.4.2.18), encoded by RIV7116_RS09085 and RIV7116_RS21815 and RIV7116_RS05365.
- N-5-phosphoribosyl-anthranilate ⇌ 1-(2-carboxyphenylamino)-1-deoxyribulose 5-phosphate in the cytosol. N-(5-Phospho-beta-D-ribosyl)anthranilate ketol-isomerase (EC 5.3.1.24), encoded by RIV7116_RS18360 and RIV7116_RS02835.
- H+ + 1-(2-carboxyphenylamino)-1-deoxyribulose 5-phosphate → H2O + CO2 + Indoleglycerol phosphate in the cytosol. 1-(2-Carboxyphenylamino)-1-deoxy-D-ribulose-5-phosphate carboxy-lyase(cyclizing) (EC 4.1.1.48), encoded by RIV7116_RS21170 and RIV7116_RS09105 and RIV7116_RS08045.
- Indoleglycerol phosphate ⇌ Glyceraldehyde3-phosphate + indol in the cytosol. (1S,2R)-1-C-(indol-3-yl)glycerol 3-phosphate D-glyceraldehyde-3-phosphate-lyase (EC 4.1.2.8, 4.2.1.20), encoded by RIV7116_RS08055 and RIV7116_RS21835 and RIV7116_RS08050 and RIV7116_RS21830 and RIV7116_RS09090 and RIV7116_RS09100.
- L-Serine + indol → H2O + L-Tryptophan in the cytosol. L-serine hydro-lyase (adding indole; L-tryptophan-forming) (EC 4.2.1.122, 4.2.1.20), encoded by RIV7116_RS08055 and RIV7116_RS21835 and RIV7116_RS08050 and RIV7116_RS21830 and RIV7116_RS09090 and RIV7116_RS09100.
- Chorismate → Prephenate in the cytosol. Chorismate pyruvatemutase (EC 5.4.99.5), encoded by RIV7116_RS28730.
- NAD + Prephenate → NADH + CO2 + p-hydroxyphenylpyruvate in the cytosol. Prephenate:NAD+ oxidoreductase(decarboxylating) (EC 1.3.1.12), encoded by RIV7116_RS14905 and RIV7116_RS09140.
- NADP + Prephenate → NADPH + CO2 + p-hydroxyphenylpyruvate in the cytosol. Prephenate:NADP+ oxidoreductase(decarboxylating) (EC 1.3.1.13), encoded by RIV7116_RS14905 and RIV7116_RS09140.
- H+ + Prephenate → H2O + CO2 + Phenylpyruvate in the cytosol. prephenate hydro-lyase (decarboxylating; phenylpyruvate-forming) (EC 4.2.1.51, 4.2.1.91), encoded by RIV7116_RS05145.
- NH3 + Chorismate → H2O + Pyruvate + H+ + Anthranilate in the cytosol. chorismate pyruvate-lyase (amino-accepting; anthranilate-forming) (EC 4.1.3.27), encoded by RIV7116_RS08040 and RIV7116_RS20085 and RIV7116_RS09115 and RIV7116_RS21840.
- NADP + Shikimate ⇌ NADPH + H+ + 3-Dehydroshikimate in the cytosol. Shikimate:NADP+ 3-oxidoreductase (EC 1.1.1.25, 1.1.1.282), encoded by RIV7116_RS15600.
- H2O + Phosphoenolpyruvate + D-Erythrose4-phosphate → Phosphate + DAHP in the cytosol. Phosphoenolpyruvate:D-erythrose-4-phosphate C-(1-carboxyvinyl)transferase (phosphate hydrolysing, 2-carboxy-2-oxoethyl-forming) (EC 2.5.1.54, 4.1.2.15), encoded by RIV7116_RS21850 and RIV7116_RS13420 and RIV7116_RS08035 and RIV7116_RS26910.
- DAHP → Phosphate + 5-Dehydroquinate in the cytosol. 2-Dehydro-3-deoxy-D-arabino-heptonate 7-phosphate phosphate-lyase (cyclyzing) (EC 4.2.3.4), encoded by RIV7116_RS10400 and RIV7116_RS09130.
- 5-Dehydroquinate → H2O + 3-Dehydroshikimate in the cytosol. 3-Dehydroquinate hydro-lyase (EC 4.2.1.10), encoded by RIV7116_RS33160.
- NAD + Pretyrosine → NADH + CO2 + L-Tyrosine in the cytosol. L-arogenate:NAD+ oxidoreductase (EC 1.3.1.43, 1.3.1.79), encoded by RIV7116_RS13400.

Subsystem: Phenylalanine, tyrosine and tryptophan biosynthesis